Organism: Leptotrichia wadei. Proteins placed by automatic annotation (unreviewed entries).

Sub-pathway: L-asparagine from L-aspartate (ammonia route)
Step 1 of 1: aspartate--ammonia ligase (EC 6.3.1.1). Genes: asnA (HMPREF3180_00835, A0A134AJS2)
  L-aspartate + NH4(+) + ATP = L-asparagine + AMP + diphosphate + H(+) [RHEA:11372]

Pathway: L-asparagine biosynthesis (amino-acid biosynthesis) in Leptotrichia wadei.
